Organism: Phyllostachys edulis
Source: MapMan bin assignment (PLAZA 5.0)

Genes assigned to this bin (8):
PH02Gene01178, PH02Gene09275, PH02Gene09481, PH02Gene17117, PH02Gene29047, PH02Gene31339, PH02Gene43941, PH02Gene50331

MapMan bin: Multi-process regulation > G-protein-dependent signalling > heterotrimeric G-protein complex > non-canonical component alpha (XLG)
Identifier: 27.9.2.2
Parent bin: Multi-process regulation > G-protein-dependent signalling > heterotrimeric G-protein complex
